One subsystem of EMBL GEMs Bartonella tamiae Th307, a genome-scale metabolic model of Bartonella tamiae Th307: 13 reactions and 14 genes.
The model file names no subsystems; reactions are grouped by the subsystem or pathway that their identifiers have in BiGG, VMH, KEGG or MetaCyc, so a group may be only a fragment of its pathway.

reaction | equation | compartment | EC | gene rule | PMID
Aspartate kinase | L-Aspartate + ATP <-> 4-Phospho-L-aspartate + ADP | cytosol | 2.7.2.4 | WP_008038805.1 | -
Aspartate-semialdehyde dehydrogenase | L-Aspartate 4-semialdehyde + NADP+ + Phosphate <-> 4-Phospho-L-aspartate + H+ + NADPH | cytosol | 1.2.1.11 | WP_008040613.1 | -
L-allo-threonine dehydrogenase | L-Allo-threonine + NADP+ <-> L-2-Amino-3-oxobutanoate + H+ + NADPH | cytosol | 1.1.1.381 | WP_008037976.1 | -
Homoserine dehydrogenase (NADPH) | L-Homoserine + NADP+ <-> L-Aspartate 4-semialdehyde + H+ + NADPH | cytosol | 1.1.1.3 | WP_008039788.1 | -
Dihydrodipicolinate synthase | L-Aspartate 4-semialdehyde + Pyruvate -> 2,3-Dihydrodipicolinate + H+ + 2 H2O | cytosol | - | WP_008039081.1 | -
Dihydrodipicolinate reductase (NADPH) | 2,3-Dihydrodipicolinate + H+ + NADPH -> NADP+ + 2,3,4,5-Tetrahydrodipicolinate | cytosol | 1.3.1.26 | WP_008038603.1 | -
Tetrahydrodipicolinate succinylase | H2O + Succinyl-CoA + 2,3,4,5-Tetrahydrodipicolinate -> CoA + N-Succinyl-2-L-amino-6-oxoheptanedioate | cytosol | 2.3.1.117 | WP_008038011.1 or WP_008038384.1 | -
Succinyldiaminopimelate transaminase | 2-Oxoglutarate + N-Succinyl-LL-2,6-diaminoheptanedioate <-> L-Glutamate + N-Succinyl-2-L-amino-6-oxoheptanedioate | cytosol | 2.6.1.17 | WP_008038205.1 | -
Homoserine kinase | ATP + L-Homoserine -> ADP + H+ + O-Phospho-L-homoserine | cytosol | 2.7.1.39 | WP_008038920.1 | -
Threonine synthase | H2O + O-Phospho-L-homoserine -> Phosphate + L-Threonine | cytosol | 4.2.3.1 | WP_008038911.1 | -
Succinyl-diaminopimelate desuccinylase | H2O + N-Succinyl-LL-2,6-diaminoheptanedioate -> LL-2,6-Diaminoheptanedioate + Succinate | cytosol | 3.5.1.18 | WP_008037897.1 | -
Diaminopimelate epimerase | LL-2,6-Diaminoheptanedioate <-> Meso-2,6-Diaminoheptanedioate | cytosol | 5.1.1.7 | WP_008037793.1 | -
Diaminopimelate decarboxylase | Meso-2,6-Diaminoheptanedioate + H+ -> CO2 + L-Lysine | cytosol | 4.1.1.20 | WP_008037855.1 | -

Subsystem: Threonine and Lysine Metabolism